Chromatin organisation > DNA methylation > RNA-directed DNA methylation (RdDM) pathway > RNA polymerase-IV/V auxiliary factor (RDM4)
Setaria italica, MapMan bin assignment (PLAZA 5.0)

Identifier: 12.5.1.6
Parent bin: Chromatin organisation > DNA methylation > RNA-directed DNA methylation (RdDM) pathway

Genes assigned to this bin (1):
- Seita.8G016300
